Abscisic acid biosynthesis

Organism: Oryza sativa Indica Group
Source: Plant Reactome R-OSI-1119374; GO: abscisic acid biosynthetic process (GO:0009688)

Inferred computationally, by protein orthology, from the curated rice pathway; names of forms and residue numbers follow that pathway's proteins.

Parent pathway: ABA biosynthesis and mediated signaling; Abscisic acid homeostasis

Steps in order:

Reaction 1: 9-cis-epoxycarotenoid dioxygenase
Inputs: 9'-cis-neoxanthin [plastid] + O2 [plastid]
Outputs: C25-allenic-apo-aldehyde [plastid] + xanthoxin [cytosol]
Catalysed by: 9-cis-epoxycarotenoid dioxygenase [plastid], 9-cis-epoxycarotenoid dioxygenase activity (EC 1.13.11.51)
Where:
  C25-allenic-apo-aldehyde = (3S,5R,6R)-3,5-dihydroxy-6,7-didehydro-5,6-dihydro-12'-apo-beta-caroten-12'-al
  xanthoxin = 2-cis,4-trans-xanthoxin
  9-cis-epoxycarotenoid dioxygenase = any of BGIOSGA013214, BGIOSGA025169, BGIOSGA037804
Followed by: step 2

Reaction 2: Xanthoxin dehydrogenase
Inputs: NAD+ + xanthoxin
Outputs: H+ + NADH + abscisic aldehyde
Takes place in: cytosol
Catalysed by: BGIOSGA013797, oxidoreductase activity (EC 1)
Followed by: step 3

Reaction 3: Abscisic-aldehyde oxidase
Inputs: H2O + O2 + abscisic aldehyde
Outputs: ABA + H2O2
Takes place in: cytosol
Catalysed by: abscisic aldehyde oxidase, aldehyde oxidase activity (EC 1.2.3.1)
Where:
  ABA = (+)-abscisate
  abscisic aldehyde oxidase = any of BGIOSGA009672, BGIOSGA009667, BGIOSGA025520

Participating genes (7): BGIOSGA009667, BGIOSGA009672, BGIOSGA013214, BGIOSGA013797, BGIOSGA025169, BGIOSGA025520, BGIOSGA037804